One subsystem of 698961.3 (emmamglass/bacterialvaginosis_interactions), a genome-scale metabolic model of Gardnerella bretellae: 14 reactions and 13 genes.
The model file names no subsystems; reactions are grouped by the subsystem or pathway that their identifiers have in BiGG, VMH, KEGG or MetaCyc, so a group may be only a fragment of its pathway.
Gene identifiers with a prefix, such as vow:A9237_17550, appear to be sequence matches in KEGG and can belong to other species.

1. L-Arogenate hydro-lyase (decarboxylating), EC 4.2.1.51, 4.2.1.91
   Pretyrosine + H+ → L-Phenylalanine + H2O + CO2  (cytosol)
   Genes: vow:A9237_17550 or bbay:A4V04_08065 or gva:HMPREF0424_0482

2. Shikimate 5-Dehydrogenase, EC 1.1.1.25, 1.1.1.282
   Shikimate + NADP ⇌ 3-Dehydroshikimate + NADPH + H+  (cytosol)
   Genes: ptp:RCA23_c30470 or gva:HMPREF0424_0911

3. 3-DEHYDROQUINATE-DEHYDRATASE-RXN, EC 4.2.1.10
   5-Dehydroquinate ⇌ H2O + 3-Dehydroshikimate  (cytosol)
   Genes: gvh:HMPREF9231_0451

4. Dahpsyn-Rxn.N, EC 2.5.1.54, 4.1.2.15
   H2O + Phosphoenolpyruvate + D-Erythrose4-phosphate → DAHP + Phosphate  (cytosol)
   Genes: gva:HMPREF0424_0218

5. 3-Dehydroquinate-Synthase-Rxn.D, EC 4.2.3.4
   DAHP → Phosphate + 5-Dehydroquinate  (cytosol)
   Genes: gva:HMPREF0424_0380

6. ATP:shikimate 3-phosphotransferase, EC 2.7.1.71
   ATP + Shikimate ⇌ ADP + H+ + 3-phosphoshikimate  (cytosol)
   Genes: gva:HMPREF0424_0380

7. 3-Phosphoshikimate 1-Carboxyvinyltransferase, EC 2.5.1.19
   3-phosphoshikimate + Phosphoenolpyruvate → 5-O--1-Carboxyvinyl-3-phosphoshikimate + Phosphate  (cytosol)
   Genes: gva:HMPREF0424_0622

8. Chorismate Synthase, EC 4.2.3.5
   5-O--1-Carboxyvinyl-3-phosphoshikimate → Phosphate + Chorismate  (cytosol)
   Genes: gva:HMPREF0424_0379

9. Chorismate Mutase, EC 5.4.99.5
   Chorismate → Prephenate  (cytosol)
   Genes: gva:HMPREF0424_0113 or gva:HMPREF0424_0482

10. Prephenate Dehydratase, EC 4.2.1.51, 4.2.1.91
   Prephenate + H+ → Phenylpyruvate + H2O + CO2  (cytosol)
   Genes: vow:A9237_17550 or bbay:A4V04_08065 or gva:HMPREF0424_0482

11. Prephenate Dehydrogenase, EC 1.3.1.12
   NAD + Prephenate → NADH + CO2 + p-hydroxyphenylpyruvate  (cytosol)
   Genes: gva:HMPREF0424_0483

12. ANPRT, EC 2.4.2.18
   Anthranilate + PRPP → N-5-phosphoribosyl-anthranilate + PPi + H+  (cytosol)
   Genes: daa:AKL17_1428

13. N-(5-Phospho-beta-D-ribosyl)anthranilate ketol-isomerase, EC 5.3.1.24
   N-5-phosphoribosyl-anthranilate ⇌ 1-(2-carboxyphenylamino)-1-deoxyribulose 5-phosphate  (cytosol)

14. 1-(2-Carboxyphenylamino)-1-Deoxy-D-Ribulose-5-Phosphate Carboxy-Lyase(Cyclizing), EC 4.1.1.48
   1-(2-carboxyphenylamino)-1-deoxyribulose 5-phosphate + H+ → H2O + CO2 + Indoleglycerol phosphate  (cytosol)

Genes: vow:A9237_17550, bbay:A4V04_08065, gva:HMPREF0424_0482, ptp:RCA23_c30470, gva:HMPREF0424_0911, gvh:HMPREF9231_0451, gva:HMPREF0424_0113, gva:HMPREF0424_0218, gva:HMPREF0424_0622, gva:HMPREF0424_0379, gva:HMPREF0424_0483, gva:HMPREF0424_0380, daa:AKL17_1428

Subsystem: Phenylalanine, tyrosine and tryptophan biosynthesis